Organism: Aquilegia coerulea. Proteins placed by automatic annotation (unreviewed entries).

Other members. Genes: AQUCO_02600112v1 (A0A2G5D7F5), AQUCO_01000247v1 (A0A2G5E912), AQUCO_00100748v1 (A0A2G5FBR0)

Pathway: 1-deoxy-D-xylulose 5-phosphate biosynthesis (metabolic intermediate biosynthesis) in Aquilegia coerulea.
